Organism: Chryseobacterium artocarpi. Proteins placed by automatic annotation (unreviewed entries).

Sub-pathway: sirohydrochlorin from precorrin-2
Step 1 of 1: precorrin-2 dehydrogenase (EC 1.3.1.76). Genes: BBI01_08400 (A0A1B8ZKS1)
  precorrin-2 + NAD(+) = sirohydrochlorin + NADH + 2 H(+) [RHEA:15613]

Pathway: siroheme biosynthesis (porphyrin-containing compound metabolism) in Chryseobacterium artocarpi.
